A KEGG organism pathway
Organism: Parachlamydia acanthamoebae (Prokaryotes > Bacteria > Chlamydiota > Parachlamydia)
Genes are placed on KEGG's reference pathway by orthology. The organism may not use every step.

Genes:
PUV_10680: putative DNA repair protein Fjoh_3304 [K10979]
PUV_10690: putative DNA ligase-like protein Rv0938/MT0965 [K01971; EC 6.5.1.1]

The pathway described above: Non-homologous end-joining - Parachlamydia acanthamoebae
KEGG pathway puv03450
Class: Genetic Information Processing > Replication and repair
